Pathway: Starch and sucrose metabolism - Candidatus Riesia sp. GBBU
KEGG pathway rig00500
Organism: Candidatus Riesia sp. GBBU (Prokaryotes > Bacteria > Enterobacteria > Riesia)
Projected from a reference pathway through KEGG orthologs, so not all of it need apply to this organism.
Only part of this genome's gene assignments is listed here.
Class: Metabolism > Carbohydrate metabolism

[Reactions]
D-Glucose 6-phosphate <=> D-Fructose 6-phosphate (R00771, EC 5.3.1.9). Catalysed by glucose-6-phosphate isomerase: pgi (AOQ88_01960), pgi (AOQ88_02490).
